A KEGG organism pathway
Organism: Paraburkholderia sabiae (Prokaryotes > Bacteria > Betaproteobacteria > Paraburkholderia)
Derived from the reference map by orthology, which does not show that the pathway is active here.

Genes:
htpG (QEN71_24635): molecular chaperone HtpG [K04079]
QEN71_02315: tRNA-Met [K14230]
QEN71_05685: tRNA-Met [K14230]
QEN71_22740: tRNA-Met [K14230]
dnaK (QEN71_26490): molecular chaperone DnaK [K04043]
groL (QEN71_25815): chaperonin GroEL [K04077; EC 5.6.1.7]
QEN71_02180: gamma-glutamylcyclotransferase [K07232; EC 4.3.2.7]
QEN71_37905: gamma-glutamylcyclotransferase [K07232; EC 4.3.2.7]

The pathway described above: Integrated stress response (ISR) signaling pathway - Paraburkholderia sabiae
KEGG pathway psaa04156
Class: Cellular Processes > Cell growth and death
